Organism: Ardenticatena maritima. Proteins placed by automatic annotation (unreviewed entries).

Sub-pathway: CTP from cytidine
Step 1 of 3: uridine/cytidine kinase (EC 2.7.1.48). Genes: udk (ARMA_1927, A0A0M9UD04)
  cytidine + ATP = CMP + ADP + H(+) [RHEA:24674]
  uridine + ATP = UMP + ADP + H(+) [RHEA:16825]

Pathway: CTP biosynthesis via salvage pathway (pyrimidine metabolism) in Ardenticatena maritima.
